Dimethylallyl diphosphate biosynthesis in Yersinia ruckeri

Class: Isoprenoid biosynthesis. Proteins placed by automatic annotation (unreviewed entries).

Sub-pathway: dimethylallyl diphosphate from (2E)-4-hydroxy-3-methylbutenyl diphosphate
Step 1 of 1: 4-hydroxy-3-methylbut-2-enyl diphosphate reductase (EC 1.17.7.4). Genes: ispH (NCTC10476_01512, A0A0A5FUC0)
  dimethylallyl diphosphate + 2 oxidized [2Fe-2S]-[ferredoxin] + H2O = (2E)-4-hydroxy-3-methylbut-2-enyl diphosphate + 2 reduced [2Fe-2S]-[ferredoxin] + 2 H(+) [RHEA:24825]
  isopentenyl diphosphate + 2 oxidized [2Fe-2S]-[ferredoxin] + H2O = (2E)-4-hydroxy-3-methylbut-2-enyl diphosphate + 2 reduced [2Fe-2S]-[ferredoxin] + 2 H(+) [RHEA:24488]
